Gut microbiome atlas model msp_1262: alpha-Linolenic acid metabolism
Organism: unclassified Clostridiales 2 (metagenomic species pangenome msp_1262)
3 reactions.
The model file names no subsystems; reactions are grouped by the subsystem or pathway that their identifiers have in BiGG, VMH, KEGG or MetaCyc, so a group may be only a fragment of its pathway.

reaction | equation | compartment | EC | gene rule | PMID
rxn07679 | H2O + trans-2-Enoyl-OPC8-CoA → 3-Hydroxy-OPC8-CoA | cytosol | 4.2.1.17, 4.2.1.74 | - | -
rxn07683 | H2O + trans-2-Enoyl-OPC6-CoA → 3-Hydroxy-OPC6-CoA | cytosol | 4.2.1.17, 4.2.1.74 | - | -
rxn07687 | H2O + trans-2-Enoyl-OPC4-CoA → 3-Hydroxy-OPC4-CoA | cytosol | 4.2.1.17, 4.2.1.74 | - | -